Organism: Aurantiacibacter aquimixticola. Proteins placed by automatic annotation (unreviewed entries).

Member: ribonucleoside-diphosphate reductase (EC 1.17.4.1). Genes: D6201_08300 (A0A419RUD0), D6201_08350 (A0A419RUD9)
  a 2'-deoxyribonucleoside 5'-diphosphate + [thioredoxin]-disulfide + H2O = a ribonucleoside 5'-diphosphate + [thioredoxin]-dithiol [RHEA:23252]

Pathway: DNA replication (genetic information processing) in Aurantiacibacter aquimixticola.
